Serotonin biosynthesis in Mandrillus leucophaeus

Class: Aromatic compound metabolism. Proteins placed by automatic annotation (unreviewed entries).

Sub-pathway: serotonin from L-tryptophan
Step 1 of 2: tryptophan 5-monooxygenase (EC 1.14.16.4). Genes: ENSMLEG00000000709.1 (A0A2K5XAH0), ENSMLEG00000032014.1 (A0A2K5YJ93)
  (6R)-L-erythro-5,6,7,8-tetrahydrobiopterin + L-tryptophan + O2 = 5-hydroxy-L-tryptophan + (4aS,6R)-4a-hydroxy-L-erythro-5,6,7,8-tetrahydrobiopterin [RHEA:16709]
